A KEGG organism pathway
Organism: Salvia hispanica (chia) (Eukaryotes > Plants > Eudicots > Mint family)
Projected from a reference pathway through KEGG orthologs, so not all of it need apply to this organism.

Reaction sequence 1 (genes listed for only part of it):
1. 1-Phosphatidyl-D-myo-inositol => 1-Phosphatidyl-1D-myo-inositol 4-phosphate. ATP + 1-Phosphatidyl-D-myo-inositol <=> ADP + 1-Phosphatidyl-1D-myo-inositol 4-phosphate (R03361, EC 2.7.1.67). Catalysed by phosphatidylinositol 4-kinase A: 125188574; phosphatidylinositol 4-kinase B: 125220197, 125204196.
2. 1-Phosphatidyl-1D-myo-inositol 4-phosphate => 1-Phosphatidyl-D-myo-inositol 4,5-bisphosphate. ATP + 1-Phosphatidyl-1D-myo-inositol 4-phosphate <=> ADP + 1-Phosphatidyl-D-myo-inositol 4,5-bisphosphate (R03469, EC 2.7.1.68). Catalysed by 1-phosphatidylinositol-4-phosphate 5-kinase: 125188407, 125205904, PIP5K5 (125194647), PIP5K9 (125221866), 125222923, 125203725, 125224289, 125224366.
3. 1-Phosphatidyl-D-myo-inositol 4,5-bisphosphate => D-myo-Inositol 1,4,5-trisphosphate. 1-Phosphatidyl-D-myo-inositol 4,5-bisphosphate + H2O <=> D-myo-Inositol 1,4,5-trisphosphate + 1,2-Diacyl-sn-glycerol (R03435, EC 3.1.4.11). Catalysed by phosphatidylinositol phospholipase C, delta: 125185400, 125190980, 125210768, 125211766, 125201456, 125202222, 125223642.
4. D-myo-Inositol 1,4,5-trisphosphate => 1D-myo-Inositol 1,3,4,5-tetrakisphosphate. Reaction R03433. No gene is listed for this step.

Reaction sequence 2 (genes listed for only part of it):
1. 1D-myo-Inositol 1,3,4-trisphosphate => 1D-myo-Inositol 1,3,4,6-tetrakisphosphate. ATP + 1D-myo-Inositol 1,3,4-trisphosphate <=> ADP + 1D-myo-Inositol 1,3,4,6-tetrakisphosphate (R03429, EC 2.7.1.159). Catalysed by inositol-1,3,4-trisphosphate 5/6-kinase / inositol-tetrakisphosphate 1-kinase: 125191935, 125219319, 125220775, 125201502, 125222228, 125222238; inositol-1,3,4-trisphosphate 5/6-kinase: ITPK4 (125201469).
2. 1D-myo-Inositol 1,3,4,6-tetrakisphosphate => 1D-myo-Inositol 1,3,4,5,6-pentakisphosphate. Reaction R03478. No gene is listed for this step.
3. 1D-myo-Inositol 1,3,4,5,6-pentakisphosphate => Phytic acid. Phytic acid + ADP <=> 1D-myo-Inositol 1,3,4,5,6-pentakisphosphate + ATP (R05202, EC 2.7.1.158). Catalysed by inositol-pentakisphosphate 2-kinase: 125192899, 125222767, 125202745.

Further reactions:
* 1D-myo-Inositol 1,3,4-trisphosphate => D-myo-Inositol 3,4-bisphosphate. 1D-myo-Inositol 1,3,4-trisphosphate + H2O <=> D-myo-Inositol 3,4-bisphosphate + Orthophosphate (R03427, EC 3.1.3.57). Catalysed by 3'(2'), 5'-bisphosphate nucleotidase / inositol polyphosphate 1-phosphatase: 125205534.
* 1D-myo-Inositol 3-phosphate => myo-Inositol. 1D-myo-Inositol 3-phosphate + H2O <=> myo-Inositol + Orthophosphate (R01187, EC 3.1.3.25). Catalysed by myo-inositol-1(or 4)-monophosphatase: IMPL1 (125205415); inositol-phosphate phosphatase / L-galactose 1-phosphate phosphatase: 125193985, 125201273; inositol-phosphate phosphatase / L-galactose 1-phosphate phosphatase / histidinol-phosphatase: IMPL2 (125187025).
* 1-Phosphatidyl-D-myo-inositol => Inositol 1-phosphate. 1-Phosphatidyl-D-myo-inositol + H2O <=> Inositol 1-phosphate + 1,2-Diacyl-sn-glycerol (R03332, EC 3.1.4.11, 3.1.4.3). Catalysed by phospholipase C: 125186867, NPC2 (125188758), NPC1 (125200788), 125202083, 125202640, 125223990; phosphatidylinositol phospholipase C, delta: 125185400, 125190980, 125210768, 125211766, 125201456, 125202222, 125223642.
* Inositol 1-phosphate => myo-Inositol. Inositol 1-phosphate + H2O <=> myo-Inositol + Orthophosphate (R01185, EC 3.1.3.25). Catalysed by myo-inositol-1(or 4)-monophosphatase: IMPL1; inositol-phosphate phosphatase / L-galactose 1-phosphate phosphatase: 125193985, 125201273; inositol-phosphate phosphatase / L-galactose 1-phosphate phosphatase / histidinol-phosphatase: IMPL2.
* 3-Oxopropanoate => Acetyl-CoA. 3-Oxopropanoate + CoA + NAD+ <=> Acetyl-CoA + CO2 + NADH + H+ (R00705, EC 1.2.1.18, 1.2.1.27). Catalysed by malonate-semialdehyde dehydrogenase (acetylating) / methylmalonate-semialdehyde dehydrogenase: 125223221, ALDH6B2 (125223402).
* 3-Oxopropanoate => Acetyl-CoA. 3-Oxopropanoate + CoA + NADP+ <=> Acetyl-CoA + CO2 + NADPH + H+ (R00706, EC 1.2.1.18). Catalysed by malonate-semialdehyde dehydrogenase (acetylating) / methylmalonate-semialdehyde dehydrogenase: 125223221, ALDH6B2.
* Glycerone phosphate => D-Glyceraldehyde 3-phosphate. D-Glyceraldehyde 3-phosphate <=> Glycerone phosphate (R01015, EC 5.3.1.1). Catalysed by triosephosphate isomerase (TIM): TIM (125190300), 125200872.
* myo-Inositol => D-Glucuronate. myo-Inositol + Oxygen <=> D-Glucuronate + H2O (R01184, EC 1.13.99.1). Catalysed by inositol oxygenase: 125224451, 125196974.
* myo-Inositol => 1-Phosphatidyl-D-myo-inositol. CDP-diacylglycerol + myo-Inositol <=> CMP + 1-Phosphatidyl-D-myo-inositol (R01802, EC 2.7.8.11). Catalysed by CDP-diacylglycerol--inositol 3-phosphatidyltransferase: 125200569, PIS2 (125214226).
* 1-Phosphatidyl-D-myo-inositol => 1-Phosphatidyl-1D-myo-inositol 3-phosphate. ATP + 1-Phosphatidyl-D-myo-inositol <=> ADP + 1-Phosphatidyl-1D-myo-inositol 3-phosphate (R03362, EC 2.7.1.137). Catalysed by phosphatidylinositol 3-kinase: 125191346, 125193991.
* 1-Phosphatidyl-1D-myo-inositol 3-phosphate => 1-Phosphatidyl-D-myo-inositol. 1-Phosphatidyl-1D-myo-inositol 3-phosphate + H2O <=> 1-Phosphatidyl-D-myo-inositol + Orthophosphate (R03363, EC 3.1.3.67). Catalysed by phosphatidylinositol-3,4,5-trisphosphate 3-phosphatase and dual-specificity protein phosphatase PTEN: PTEN1 (125205131), 125193879, 125195833, 125224075.
* Phosphatidylinositol-3,4,5-trisphosphate => 1-Phosphatidyl-D-myo-inositol 4,5-bisphosphate. Phosphatidylinositol-3,4,5-trisphosphate + H2O <=> 1-Phosphatidyl-D-myo-inositol 4,5-bisphosphate + Orthophosphate (R04513, EC 3.1.3.67). Catalysed by phosphatidylinositol-3,4,5-trisphosphate 3-phosphatase and dual-specificity protein phosphatase PTEN: PTEN1, 125193879, 125195833, 125224075.
* 1-Phosphatidyl-1D-myo-inositol 3-phosphate => 1-Phosphatidyl-1D-myo-inositol 3,5-bisphosphate. ATP + 1-Phosphatidyl-1D-myo-inositol 3-phosphate <=> ADP + 1-Phosphatidyl-1D-myo-inositol 3,5-bisphosphate (R05802, EC 2.7.1.150). Catalysed by 1-phosphatidylinositol-3-phosphate 5-kinase: 125187595, 125204694, 125205158, 125205270, FAB1A (125197091), 125211026, 125219660, 125221956, 125214123.
* 1-Phosphatidyl-1D-myo-inositol 3,5-bisphosphate => 1-Phosphatidyl-1D-myo-inositol 5-phosphate. 1-Phosphatidyl-1D-myo-inositol 3,5-bisphosphate + H2O <=> 1-Phosphatidyl-1D-myo-inositol 5-phosphate + Orthophosphate (R10928, EC 3.1.3.95). Catalysed by myotubularin-related protein 1/2: 125218778.
* 1-Phosphatidyl-1D-myo-inositol 3,5-bisphosphate => 1-Phosphatidyl-1D-myo-inositol 3-phosphate. 1-Phosphatidyl-1D-myo-inositol 3,5-bisphosphate + H2O <=> 1-Phosphatidyl-1D-myo-inositol 3-phosphate + Orthophosphate (R12124, EC 3.1.3.-). Catalysed by phosphatidylinositol 3,5-bisphosphate 5-phosphatase: 125187910, 125205299, 125192988, ATSAC1 (125207395).
* 1-Phosphatidyl-1D-myo-inositol 4-phosphate => 1-Phosphatidyl-D-myo-inositol. 1-Phosphatidyl-1D-myo-inositol 4-phosphate + H2O <=> 1-Phosphatidyl-D-myo-inositol + Orthophosphate (R11680, EC 3.1.3.-). Catalysed by phosphatidylinositol 4-phosphatase: ATSAC1B (125216504), SAC8 (125222489), 125202706.
* myo-Inositol => 1D-myo-Inositol 3-phosphate. ATP + myo-Inositol <=> ADP + 1D-myo-Inositol 3-phosphate (R07279, EC 2.7.1.64). Catalysed by 1D-myo-inositol 3-kinase: MIK (125202424).
* 1D-myo-Inositol 1,4-bisphosphate => myo-Inositol 4-phosphate. 1D-myo-Inositol 1,4-bisphosphate + H2O <=> myo-Inositol 4-phosphate + Orthophosphate (R03393, EC 3.1.3.57). Catalysed by 3'(2'), 5'-bisphosphate nucleotidase / inositol polyphosphate 1-phosphatase: 125205534.
* myo-Inositol 4-phosphate => myo-Inositol. myo-Inositol 4-phosphate + H2O <=> myo-Inositol + Orthophosphate (R01186, EC 3.1.3.25). Catalysed by myo-inositol-1(or 4)-monophosphatase: IMPL1; inositol-phosphate phosphatase / L-galactose 1-phosphate phosphatase: 125193985, 125201273; inositol-phosphate phosphatase / L-galactose 1-phosphate phosphatase / histidinol-phosphatase: IMPL2.
* 1D-myo-Inositol 1,3,4,5-tetrakisphosphate => D-myo-Inositol 1,4,5-trisphosphate. 1D-myo-Inositol 1,3,4,5-tetrakisphosphate + H2O <=> D-myo-Inositol 1,4,5-trisphosphate + Orthophosphate (R03434, EC 3.1.3.62). Catalysed by multiple inositol-polyphosphate phosphatase / 2,3-bisphosphoglycerate 3-phosphatase: 125185236.
* 1D-myo-Inositol 1,3,4-trisphosphate => 1D-myo-Inositol 1,3,4,5-tetrakisphosphate. ATP + 1D-myo-Inositol 1,3,4-trisphosphate <=> ADP + 1D-myo-Inositol 1,3,4,5-tetrakisphosphate (R03428, EC 2.7.1.159). Catalysed by inositol-1,3,4-trisphosphate 5/6-kinase / inositol-tetrakisphosphate 1-kinase: 125191935, 125219319, 125220775, 125201502, 125222228, 125222238; inositol-1,3,4-trisphosphate 5/6-kinase: ITPK4.
* 1D-myo-Inositol 3,4,5,6-tetrakisphosphate <=> 1D-myo-Inositol 1,3,4,5,6-pentakisphosphate. ATP + 1D-myo-Inositol 3,4,5,6-tetrakisphosphate <=> ADP + 1D-myo-Inositol 1,3,4,5,6-pentakisphosphate (R03479, EC 2.7.1.134). Catalysed by inositol-1,3,4-trisphosphate 5/6-kinase / inositol-tetrakisphosphate 1-kinase: 125191935, 125219319, 125220775, 125201502, 125222228, 125222238.
* D-Glucose 6-phosphate <=> 1D-myo-Inositol 3-phosphate (R07324, EC 5.5.1.4). Catalysed by myo-inositol-1-phosphate synthase: 125186947.

Name of this pathway: Inositol phosphate metabolism - Salvia hispanica (chia)
KEGG pathway shis00562
Class: Metabolism > Carbohydrate metabolism

Modules complete in this genome:
* UDP-GlcA biosynthesis, myo-inositol => GlcA => UDP-GlcA (M00994)
